A KEGG organism pathway
Organism: Papio anubis (olive baboon) (Eukaryotes > Animals > Mammals > Primates)
Projected from a reference pathway through KEGG orthologs, so not all of it need apply to this organism.

[Interactions and regulation (reference wiring, genes placed by orthology)]
- PACA-F group (PACA-F, 100997583 [MHC1], 101002482 [MHC1], 101003522 [MHC1], 101006198 [MHC1], 101007932 [MHC1], 101009503 [MHC1], 101012738 [MHC1], 101015220 [MHC1], 101019755 [MHC1], 101020363 [MHC1], 101021052 [MHC1], 101021633 [MHC1], 101021987 [MHC1], 101022333 [MHC1], 101024059 [MHC1], 101025045 [MHC1], 101026217 [MHC1], 116268677 [MHC1], 116272574 [MHC1], 116272784 [MHC1], 116272937 [MHC1], 116273056 [MHC1], 116273133 [MHC1], 116273134 [MHC1]) activates 101006392 [TRBV]/101015440 [TRBV].
- CD80/CD86 activates CD28.
- 101000981 [MHC2] group (101000981 [MHC2], 101014430 [MHC2], 101016766 [MHC2], 101017941 [MHC2], 101018551 [MHC2], 101018895 [MHC2], 103883612 [MHC2], 110743061 [MHC2], 116268485 [MHC2]) activates 101006392 [TRBV]/101015440 [TRBV].
- CD40LG activates CD40.
- 101004461 [IGH] binds 100997583 [MHC1] group (PACA-F, 100997583 [MHC1], 101002482 [MHC1], 101003522 [MHC1], 101006198 [MHC1], 101007932 [MHC1], 101009503 [MHC1], 101012738 [MHC1], 101015220 [MHC1], 101019755 [MHC1], 101020363 [MHC1], 101021052 [MHC1], 101021633 [MHC1], 101021987 [MHC1], 101022333 [MHC1], 101024059 [MHC1], 101025045 [MHC1], 101026217 [MHC1], 116268677 [MHC1], 116272574 [MHC1], 116272784 [MHC1], 116272937 [MHC1], 116273056 [MHC1], 116273133 [MHC1], 116273134 [MHC1], 101000981 [MHC2], 101014430 [MHC2], 101016766 [MHC2], 101017941 [MHC2], 101018551 [MHC2], 101018895 [MHC2], 103883612 [MHC2], 110743061 [MHC2], 116268485 [MHC2]).

[Genes]
- 101000503: granzyme B [K01353; EC 3.4.21.79]
- CD40 (101002143): tumor necrosis factor receptor superfamily member 5 precursor [K03160]
- CD40LG (101011100): CD40 ligand [K03161]
- FASLG (101000210): tumor necrosis factor ligand superfamily member 6 [K04389]
- IFNG (100126724): interferon gamma precursor [K04687]
- IL12A (100126719): interleukin-12 subunit alpha precursor [K05406]
- CD80 (101021193): T-lymphocyte activation antigen CD80 [K05412]
- CD86 (100126718): T-lymphocyte activation antigen CD86 precursor [K05413]
- IL12B (100126717): interleukin-12 subunit beta precursor [K05425]
- IL5 (100137220): interleukin-5 [K05428]
- IL2 (100126754): interleukin-2 precursor [K05429]
- IL4 (100126747): interleukin-4 precursor [K05430]
- IL10 (101024270): interleukin-10 [K05443]
- CD28 (100126740): T-cell-specific surface glycoprotein CD28 precursor [K06470]
- PACA-F (100126713): major histocompatibility complex, class I, F precursor [K06751]
- 100997583: HLA class I histocompatibility antigen, alpha chain G-like isoform X1 [K06751]
- 101002482: class I histocompatibility antigen, Gogo-B*0101 alpha chain-like isoform X2 [K06751]
- 101003522: HLA class I histocompatibility antigen, B-27 alpha chain-like [K06751]
- 101006198: class I histocompatibility antigen, Gogo-B*0101 alpha chain [K06751]
- 101007932: patr class I histocompatibility antigen, A-126 alpha chain-like precursor [K06751]
- 101009503: popy class I histocompatibility antigen, alpha chain E isoform X1 [K06751]
- 101012738: LOW QUALITY PROTEIN: H-2 class I histocompatibility antigen, Q9 alpha chain [K06751]
- 101015220: LOW QUALITY PROTEIN: HLA class I histocompatibility antigen, A-11 alpha chain [K06751]
- 101019755: LOW QUALITY PROTEIN: HLA class I histocompatibility antigen, B-38 alpha chain [K06751]
- 101020363: HLA class I histocompatibility antigen, B-67 alpha chain [K06751]
- 101021052: HLA class I histocompatibility antigen, B-67 alpha chain [K06751]
- 101021633: HLA class I histocompatibility antigen, B-7 alpha chain-like [K06751]
- 101021987: HLA class I histocompatibility antigen, B-27 alpha chain isoform X1 [K06751]
- 101022333: class I histocompatibility antigen, Gogo-B*0101 alpha chain-like isoform X1 [K06751]
- 101024059: LOW QUALITY PROTEIN: patr class I histocompatibility antigen, alpha chain E [K06751]
- 101025045: patr class I histocompatibility antigen, A-126 alpha chain isoform X1 [K06751]
- 101026217: LOW QUALITY PROTEIN: HLA class I histocompatibility antigen, B-27 alpha chain-like [K06751]
- 116268677: class I histocompatibility antigen, Gogo-B*0103 alpha chain-like [K06751]
- 116272574: patr class I histocompatibility antigen, A-126 alpha chain isoform X1 [K06751]
- 116272784: class I histocompatibility antigen, Gogo-B*0101 alpha chain-like isoform X1 [K06751]
- 116272937: HLA class I histocompatibility antigen, Cw-6 alpha chain-like isoform X1 [K06751]
- 116273056: HLA class I histocompatibility antigen, Cw-8 alpha chain-like isoform X1 [K06751]
- 116273133: HLA class I histocompatibility antigen, B-67 alpha chain-like [K06751]
- 116273134: HLA class I histocompatibility antigen, B-7 alpha chain-like [K06751]
- 101000981: HLA class II histocompatibility antigen, DP beta 1 chain-like precursor [K06752]
- 101014430: HLA class II histocompatibility antigen, DRB1-15 beta chain isoform X1 [K06752]
- 101016766: HLA class II histocompatibility antigen, DM beta chain isoform X1 [K06752]
- 101017941: HLA class II histocompatibility antigen, DO alpha chain isoform X7 [K06752]
- 101018551: HLA class II histocompatibility antigen, DP beta 1 chain [K06752]
- 101018895: HLA class II histocompatibility antigen, DP alpha 1 chain precursor [K06752]
- 103883612: HLA class II histocompatibility antigen, DM alpha chain isoform X2 [K06752]
- 110743061: HLA class II histocompatibility antigen, DO beta chain [K06752]
- 116268485: HLA class II histocompatibility antigen, DP beta 1 chain-like [K06752]
- 101004461: immunoglobulin heavy chain [K06856]
- PRF1 (101015146): perforin-1 [K07818]
- 101006392: T-cell receptor beta chain V region [K10785]
- 101015440: T-cell receptor beta chain V region [K10785]

Name of this pathway: Allograft rejection - Papio anubis (olive baboon)
KEGG pathway panu05330
Class: Human Diseases > Immune disease
